A KEGG organism pathway
Organism: Mycolicibacterium gilvum PYR-GCK (Prokaryotes > Bacteria > Actinomycetota > Mycolicibacterium)
The steps and any description are KEGG's general ones. This genome's genes are matched to them by orthology.

## Reaction sequence 1
1. UDP => dUDP. dUDP + Thioredoxin disulfide + H2O <=> Thioredoxin + UDP (R02018, EC 1.17.4.1). Catalysed by ribonucleoside-diphosphate reductase alpha chain: Mflv_4305; ribonucleoside-diphosphate reductase beta chain: Mflv_3061, Mflv_4286.
2. dUDP <=> dUTP. ATP + dUDP <=> ADP + dUTP (R02331, EC 2.7.4.6). Catalysed by nucleoside-diphosphate kinase: Mflv_2633.
3. dUTP => dUMP. dUTP + H2O <=> dUMP + Diphosphate (R02100, EC 3.6.1.23). Catalysed by dUTP diphosphatase: Mflv_3933.
4. dUMP => dTMP. dUMP + 5,10-Methylenetetrahydrofolate <=> Dihydrofolate + dTMP (R02101, EC 2.1.1.45). Catalysed by thymidylate synthase: Mflv_4007. Alternatively: 5,10-Methylenetetrahydrofolate + dUMP + NADPH + H+ <=> Tetrahydrofolate + dTMP + NADP+ (R06613, EC 2.1.1.148). Catalysed by thymidylate synthase (FAD): Mflv_4001.
5. dTMP => dTDP. ATP + dTMP <=> ADP + dTDP (R02094, EC 2.7.4.9). Catalysed by dTMP kinase: Mflv_4714.
6. dTDP <=> dTTP. ATP + dTDP <=> ADP + dTTP (R02093, EC 2.7.4.6). Catalysed by nucleoside-diphosphate kinase: Mflv_2633.

## Reaction sequence 2
1. UMP <=> UDP. ATP + UMP <=> ADP + UDP (R00158, EC 2.7.4.22). Catalysed by uridylate kinase: Mflv_4124.
2. UDP <=> UTP. ATP + UDP <=> ADP + UTP (R00156, EC 2.7.4.6). Catalysed by nucleoside-diphosphate kinase: Mflv_2633.
3. UTP => CTP. ATP + UTP + Ammonia <=> ADP + Orthophosphate + CTP (R00571, EC 6.3.4.2). Catalysed by CTP synthase: Mflv_3502. Alternatively: ATP + UTP + L-Glutamine + H2O <=> ADP + Orthophosphate + CTP + L-Glutamate (R00573, EC 6.3.4.2). Catalysed by CTP synthase: Mflv_3502.
4. CTP <=> CDP. ATP + CDP <=> ADP + CTP (R00570, EC 2.7.4.6). Catalysed by nucleoside-diphosphate kinase: Mflv_2633.

## Reaction sequence 3
1. ADP => dADP. dADP + Thioredoxin disulfide + H2O <=> Thioredoxin + ADP (R02017, EC 1.17.4.1). Catalysed by ribonucleoside-diphosphate reductase alpha chain: Mflv_4305; ribonucleoside-diphosphate reductase beta chain: Mflv_3061, Mflv_4286.
2. dADP => dATP. ATP + dADP <=> ADP + dATP (R01137, EC 2.7.4.6). Catalysed by nucleoside-diphosphate kinase: Mflv_2633.
3. New starting compound: GDP => dGDP. dGDP + Thioredoxin disulfide + H2O <=> GDP + Thioredoxin (R02019, EC 1.17.4.1). Catalysed by ribonucleoside-diphosphate reductase alpha chain: Mflv_4305; ribonucleoside-diphosphate reductase beta chain: Mflv_3061, Mflv_4286.
4. dGDP => dGTP. ATP + dGDP <=> ADP + dGTP (R01857, EC 2.7.4.6). Catalysed by nucleoside-diphosphate kinase: Mflv_2633.
5. New starting compound: CDP => dCDP. dCDP + Thioredoxin disulfide + H2O <=> Thioredoxin + CDP (R02024, EC 1.17.4.1). Catalysed by ribonucleoside-diphosphate reductase alpha chain: Mflv_4305; ribonucleoside-diphosphate reductase beta chain: Mflv_3061, Mflv_4286.
6. dCDP <=> dCTP. ATP + dCDP <=> ADP + dCTP (R02326, EC 2.7.4.6). Catalysed by nucleoside-diphosphate kinase: Mflv_2633.
7. New starting compound: UDP => dUDP. Reaction R02018 (Mflv_4305, Mflv_3061, Mflv_4286), as in step 1 of reaction sequence 1.
8. dUDP <=> dUTP. Reaction R02331 (Mflv_2633), as in step 2 of reaction sequence 1.

## Reaction sequence 4
1. L-Glutamine => Carbamoyl phosphate. 2 ATP + L-Glutamine + HCO3- + H2O <=> 2 ADP + Orthophosphate + L-Glutamate + Carbamoyl phosphate (R00575, EC 6.3.5.5). Catalysed by carbamoyl-phosphate synthase large subunit: Mflv_3743; carbamoyl-phosphate synthase small subunit: Mflv_3744.
2. Carbamoyl phosphate => N-Carbamoyl-L-aspartate. Carbamoyl phosphate + L-Aspartate <=> Orthophosphate + N-Carbamoyl-L-aspartate (R01397, EC 2.1.3.2). Catalysed by aspartate carbamoyltransferase catalytic subunit: Mflv_3747.
3. N-Carbamoyl-L-aspartate <=> (S)-Dihydroorotate. (S)-Dihydroorotate + H2O <=> N-Carbamoyl-L-aspartate (R01993, EC 3.5.2.3). Catalysed by dihydroorotase: Mflv_3746.
4. (S)-Dihydroorotate <=> Orotate. (S)-Dihydroorotate + Quinone <=> Orotate + Hydroquinone (R01868, EC 1.3.5.2). Catalysed by dihydroorotate dehydrogenase: Mflv_3039.
5. Orotate + 5-Phospho-alpha-D-ribose 1-diphosphate <=> Orotidine 5'-phosphate. Orotidine 5'-phosphate + Diphosphate <=> Orotate + 5-Phospho-alpha-D-ribose 1-diphosphate (R01870, EC 2.4.2.10). Catalysed by orotate phosphoribosyltransferase: Mflv_1084.
6. Orotidine 5'-phosphate => UMP. Orotidine 5'-phosphate <=> UMP + CO2 (R00965, EC 4.1.1.23). Catalysed by orotidine-5'-phosphate decarboxylase: Mflv_3742.

## Further reactions
- Uracil => UMP. UMP + Diphosphate <=> Uracil + 5-Phospho-alpha-D-ribose 1-diphosphate (R00966, EC 2.4.2.9). Catalysed by uracil phosphoribosyltransferase: Mflv_3259, Mflv_4836; pyrimidine operon attenuation protein / uracil phosphoribosyltransferase: Mflv_3748.
- UMP => Uridine. UMP + H2O <=> Uridine + Orthophosphate (R00963, EC 3.1.3.5). Catalysed by 5'/3'-nucleotidase: Mflv_0948.
- dUMP => dUDP. ATP + dUMP <=> ADP + dUDP (R02098, EC 2.7.4.9). Catalysed by dTMP kinase: Mflv_4714.
- dUMP => Deoxyuridine. dUMP + H2O <=> Deoxyuridine + Orthophosphate (R02102, EC 3.1.3.5). Catalysed by 5'/3'-nucleotidase: Mflv_0948.
- Deoxyuridine <=> Uracil. Deoxyuridine + Orthophosphate <=> Uracil + 2-Deoxy-D-ribose 1-phosphate (R02484, EC 2.4.2.4). Catalysed by thymidine phosphorylase: Mflv_4842.
- dTMP => Thymidine. dTMP + H2O <=> Thymidine + Orthophosphate (R01569, EC 3.1.3.5). Catalysed by 5'/3'-nucleotidase: Mflv_0948.
- Thymidine <=> Thymine + 2-Deoxy-D-ribose 1-phosphate. Thymidine + Orthophosphate <=> Thymine + 2-Deoxy-D-ribose 1-phosphate (R01570, EC 2.4.2.4). Catalysed by thymidine phosphorylase: Mflv_4842.
- dTTP => dTMP. dTTP + H2O <=> dTMP + Diphosphate (R11323, EC 3.6.1.9, 3.6.1.-). Catalysed by nucleoside triphosphate diphosphatase: Mflv_1949; nucleoside triphosphate pyrophosphatase: Mflv_4776.
- UTP => UMP. UTP + H2O <=> UMP + Diphosphate (R00662, EC 3.6.1.9, 3.6.1.-). Catalysed by nucleoside triphosphate diphosphatase: Mflv_1949; nucleoside triphosphate pyrophosphatase: Mflv_4776.
- CTP => CMP. CTP + H2O <=> CMP + Diphosphate (R00515, EC 3.6.1.9, 3.6.1.-). Catalysed by nucleoside triphosphate diphosphatase: Mflv_1949; nucleoside triphosphate pyrophosphatase: Mflv_4776.
- Cytosine => Uracil. Cytosine + H2O <=> Uracil + Ammonia (R00974, EC 3.5.4.1). Catalysed by cytosine/creatinine deaminase: Mflv_2579.
- CMP => Cytidine. CMP + H2O <=> Cytidine + Orthophosphate (R00511, EC 3.1.3.5). Catalysed by 5'/3'-nucleotidase: Mflv_0948.
- CMP <=> CDP. ATP + CMP <=> ADP + CDP (R00512, EC 2.7.4.25). Catalysed by CMP/dCMP kinase: Mflv_3494.
- dCMP => Deoxycytidine. dCMP + H2O <=> Deoxycytidine + Orthophosphate (R01664, EC 3.1.3.5). Catalysed by 5'/3'-nucleotidase: Mflv_0948.
- dCMP <=> dCDP. ATP + dCMP <=> ADP + dCDP (R01665, EC 2.7.4.25). Catalysed by CMP/dCMP kinase: Mflv_3494.
- 2'-Deoxy-5-hydroxymethylcytidine-5'-diphosphate => 2'-Deoxy-5-hydroxymethylcytidine-5'-triphosphate. 2'-Deoxy-5-hydroxymethylcytidine-5'-diphosphate + ATP <=> 2'-Deoxy-5-hydroxymethylcytidine-5'-triphosphate + ADP (R00139, EC 2.7.4.6). Catalysed by nucleoside-diphosphate kinase: Mflv_2633.
- Deoxycytidine => Deoxyuridine. Deoxycytidine + H2O <=> Deoxyuridine + Ammonia (R02485, EC 3.5.4.5). Catalysed by cytidine deaminase: Mflv_4843, Mflv_5437.
- dCTP => dUTP. dCTP + H2O <=> dUTP + Ammonia (R02325, EC 3.5.4.13). Catalysed by dCTP deaminase: Mflv_0291.
- Cytidine => Uridine. Cytidine + H2O <=> Uridine + Ammonia (R01878, EC 3.5.4.5). Catalysed by cytidine deaminase: Mflv_4843, Mflv_5437.
- 5-Methylcytosine => Thymine. 5-Methylcytosine + H2O <=> Thymine + Ammonia (R01411, EC 3.5.4.1). Catalysed by cytosine/creatinine deaminase: Mflv_2579.
- 3'-UMP => Uridine. 3'-UMP + H2O <=> Uridine + Orthophosphate (R01877, EC 3.1.3.6). Catalysed by 5'/3'-nucleotidase: Mflv_0948.
- 3'-CMP => Cytidine. 3'-CMP + H2O <=> Cytidine + Orthophosphate (R02370, EC 3.1.3.6). Catalysed by 5'/3'-nucleotidase: Mflv_0948.

The pathway described above: Pyrimidine metabolism - Mycolicibacterium gilvum PYR-GCK
KEGG pathway mgi00240
Class: Metabolism > Nucleotide metabolism

## Modules complete in this genome
- Pyrimidine ribonucleotide biosynthesis, UMP => UDP/UTP,CDP/CTP (M00052)
- Deoxyribonucleotide biosynthesis, ADP/GDP/CDP/UDP => dATP/dGTP/dCTP/dUTP (M00053)
- Pyrimidine deoxyribonucleotide biosynthesis, UDP => dTTP (M00938)
